Chlorella Ohadii GEM (fayazsoleymani/c_ohadii_GEM): fatty acid beta-oxidation I (generic)
Organism: Chlorella ohadii
3 reactions and 4 genes.

1. Long-chain-fatty-acid--CoA ligase ACSBG2;fatty acid-CoA ligase;long-chain acyl-CoA synthetase;Long-chain-fatty-acid--CoA ligase 5;Long-chain-fatty-acid--CoA ligase ACSBG1;fatty acid:CoA ligase (AMP-forming);fatty acyl-CoA synthetase;Long-chain-fatty-acid--CoA ligase 3;Long-chain-fatty-acid--CoA ligase 6;Long-chain-fatty-acid--CoA ligase 4;short chain acyl-CoA synthetase;2,3,4-saturated fatty acyl-CoA ligase (ACYLCOASYN-RXN)
   ATP + CoA + CPD66-39 => Saturated-Fatty-Acyl-CoA + AMP + diphosphate  (peroxisome)
   Genes: KAI7845744.1

2. (S)-3-hydroxyacyl-CoA:NAD+ oxidoreductase;3S-hydroxyacyl-CoA dehydrogenase;Hydroxyacyl-coenzyme A dehydrogenase, mitochondrial;3-hydroxyacyl-CoA dehydrogenase;3-hydroxyacyl-CoA dehydrogenase type-2 (OHACYL-COA-DEHYDROG-RXN), EC 1.1.1.35
   L-3-HYDROXYACYL-COA + NAD+ => 3-KETOACYL-COA + NADH + H+  (cytoplasm)
   Genes: KAI7835999.1 or KAI7838795.1

3. enoyl-CoA hydratase;Enoyl-CoA hydratase, mitochondrial;(3S)-3-hydroxyacyl-CoA hydro-lyase;2-enoyl-CoA hydratase (ENOYL-COA-HYDRAT-RXN), EC 4.2.1.17
   H2O + TRANS-D2-ENOYL-COA => L-3-HYDROXYACYL-COA  (mitochondrion)
   Genes: KAI7838571.1